Pathway: Homologous recombination - Erysipelothrix sp. HDW6C
KEGG pathway erd03440
Organism: Erysipelothrix sp. HDW6C (Prokaryotes > Bacteria > other Bacillota > Erysipelothrix)
Genes are placed on KEGG's reference pathway by orthology. The organism may not use every step.
Class: Genetic Information Processing > Replication and repair

## Genes
  G7062_08680: recombinase RecJ [K07462; EC 3.1.-.-]
  G7062_07760: single-stranded DNA-binding protein [K03111]
  G7062_10555: single-stranded DNA-binding protein [K03111]
  G7062_11355: single-stranded DNA-binding protein [K03111]
  ssb (G7062_00925): single-stranded DNA-binding protein [K03111]
  recF (G7062_01760): DNA replication/repair protein RecF [K03629]
  recO (G7062_07635): DNA repair protein RecO [K03584]
  recR (G7062_01805): recombination protein RecR [K06187]
  recA (G7062_06690): recombinase RecA [K03553]
  ruvA (G7062_07260): Holliday junction branch migration protein RuvA [K03550]
  ruvB (G7062_07255): Holliday junction branch migration DNA helicase RuvB [K03551; EC 5.6.2.4]
  G7062_07230: ATP-dependent DNA helicase RecG [K03655; EC 5.6.2.4]
  G7062_06750: ATP-dependent RecD-like DNA helicase [K03581; EC 3.1.11.5]
  dnaE (G7062_07345): DNA polymerase III subunit alpha [K02337; EC 2.7.7.7]
  G7062_07220: PolC-type DNA polymerase III [K03763; EC 2.7.7.7]
  dnaN (G7062_01750): DNA polymerase III subunit beta [K02338; EC 2.7.7.7]
  dnaX (G7062_01800): DNA polymerase III subunit gamma/tau [K02343; EC 2.7.7.7]
  holA (G7062_09105): DNA polymerase III subunit delta [K02340; EC 2.7.7.7]
  G7062_01655: DNA polymerase III subunit delta' [K02341; EC 2.7.7.7]
  G7062_00735: 3'-5' exonuclease [K02342; EC 2.7.7.7]
  priA (G7062_07975): primosomal protein N' [K04066; EC 5.6.2.4]
